(S)-allantoin degradation in Aspergillus transmontanensis

Class: Nitrogen metabolism. Proteins placed by automatic annotation (unreviewed entries).

Sub-pathway: allantoate from (S)-allantoin
Step 1 of 1: allantoinase (EC 3.5.2.5). Genes: BDV41DRAFT_15672 (A0A5N6WCJ1)
  (S)-allantoin + H2O = allantoate + H(+) [RHEA:17029]
